ErbB signaling pathway - Pantherophis guttatus (corn snake)
KEGG pathway pgut04012
Organism: Pantherophis guttatus (corn snake) (Eukaryotes > Animals > Reptiles > Squamata)
Projected from a reference pathway through KEGG orthologs, so not all of it need apply to this organism.
Class: Environmental Information Processing > Signal transduction

## Interactions and regulation (reference wiring, genes placed by orthology)
- Key: -> activation, -| inhibition, => induced expression, =| repressed expression, --- binding, -+- dissociation, ..> indirect effect, -/- lost interaction, ... state change.
- EGF -> EGFR
- EGFR -> PLCG1/PLCG2/117666979 [PLCG1]; 117664595 [STAT5B]; CRK/CRKL/117666753 [CRK]; SHC1 group (SHC1, SHC2, SHC3, SHC4) (phosphorylation)
- EGFR -> SRC; GRB2/132710988 [GRB2]
- PLCG1/PLCG2/117666979 [PLCG1] is linked to CAMK2A group (CAMK2A, CAMK2G, CAMK2B, CAMK2D) via D-myo-Inositol 1,4,5-trisphosphate
- PLCG1/PLCG2/117666979 [PLCG1] is linked to PRKCA/PRKCB/PRKCG via Diacylglycerol
- SRC -> PTK2 (phosphorylation)
- CRK/CRKL/117666753 [CRK] -> ABL1/ABL2
- SHC1 group -> GRB2/132710988 [GRB2]
- GRB2/132710988 [GRB2] -> SOS1/SOS2
- SOS1/SOS2 -> HRAS group (HRAS, KRAS, NRAS, 117669116 [KRAS])
- HRAS group -> BRAF/RAF1/ARAF
- BRAF/RAF1/ARAF -> MAP2K1/MAP2K2 (phosphorylation)
- MAP2K1/MAP2K2 -> MAPK3/MAPK1 (phosphorylation)
- MAPK3/MAPK1 -> MYC; ELK1 (phosphorylation)
- GRB2/132710988 [GRB2] -> GAB1
- GAB1 -> PIK3CD group (PIK3CD, PIK3CA, PIK3CB, PIK3R3, PIK3R2, PIK3R1, 117676805 [PIK3CA_B_D])
- PIK3CD group is linked to AKT1/AKT3/C10H19orf47 via Phosphatidylinositol-3,4,5-trisphosphate
- AKT1/AKT3/C10H19orf47 -> MTOR (phosphorylation)
- AKT1/AKT3/C10H19orf47 -| BAD; GSK3B; CDKN1B; CDKN1A/117660267 [CDKN1A] (phosphorylation)
- MTOR -> RPS6KB2/RPS6KB1 (phosphorylation)
- MTOR -| EIF4EBP1 (phosphorylation)
- EGFR -> PLCG1/PLCG2/117666979 [PLCG1]; CBL/CBLB; 117664595 [STAT5B]; CRK/CRKL/117666753 [CRK] (phosphorylation)
- EGFR -> SRC; GRB2/132710988 [GRB2]
- EGFR ..> NCK2
- NCK2 -> PAK1 group (PAK1, PAK2, PAK3, PAK4, PAK5, PAK6, 117679842 [PAK1])
- PAK1 group ..> MAP2K4/MAP2K7
- MAP2K4/MAP2K7 -> MAPK9 group (MAPK9, MAPK8, MAPK10, 132710426 [JNK]) (phosphorylation)
- MAPK9 group -> JUN; ELK1 (phosphorylation)
- TGFA -> EGFR
- 117664801 [AREG] -> EGFR
- BTC -> EGFR; ERBB4
- ERBB4 -> SHC1 group (phosphorylation)
- ERBB4 -> GRB2/132710988 [GRB2]; PIK3CD group
- ERBB4 -> 117664595 [STAT5B] (phosphorylation)
- HBEGF -> EGFR; ERBB4
- 117664799 [EREG] -> EGFR; ERBB4
- ERBB2 -> SHC1 group (phosphorylation)
- ERBB2 -> GRB2/132710988 [GRB2]
- NRG1 -> ERBB3; ERBB4
- ERBB3 -> PIK3CD group
- NRG2 -> ERBB3; ERBB4
- the complex of ERBB3 + ERBB2 -> SHC1 group (phosphorylation)
- the complex of ERBB3 + ERBB2 -> GRB2/132710988 [GRB2]
- NRG3 -> ERBB4
- NRG4 -> ERBB4
- the complex of ERBB4 + ERBB2 -> SHC1 group (phosphorylation)
- the complex of ERBB4 + ERBB2 -> GRB2/132710988 [GRB2]; PIK3CD group

## Genes
- 117676805: phosphatidylinositol 4,5-bisphosphate 3-kinase catalytic subunit alpha isoform-like isoform X1 [K00922; EC 2.7.1.153]
- PIK3CD (117678126): phosphatidylinositol 4,5-bisphosphate 3-kinase catalytic subunit delta isoform [K00922; EC 2.7.1.153]
- PIK3CA (117678169): phosphatidylinositol 4,5-bisphosphate 3-kinase catalytic subunit alpha isoform [K00922; EC 2.7.1.153]
- PIK3CB (117678406): phosphatidylinositol 4,5-bisphosphate 3-kinase catalytic subunit beta isoform [K00922; EC 2.7.1.153]
- PLCG1 (117663635): 1-phosphatidylinositol 4,5-bisphosphate phosphodiesterase gamma-1 isoform X2 [K01116; EC 3.1.4.11]
- 117666979: LOW QUALITY PROTEIN: 1-phosphatidylinositol 4,5-bisphosphate phosphodiesterase gamma-1-like [K01116; EC 3.1.4.11]
- BAD (117659359): Bcl-2-antagonist of cell death [K02158]
- PIK3R3 (117664160): phosphatidylinositol 3-kinase regulatory subunit gamma [K02649]
- PIK3R2 (117677371): phosphatidylinositol 3-kinase regulatory subunit beta isoform X1 [K02649]
- PIK3R1 (117679253): phosphatidylinositol 3-kinase regulatory subunit alpha isoform X1 [K02649]
- PRKCA (117662922): protein kinase C alpha type [K02677; EC 2.7.11.13]
- HRAS (117665176): GTPase HRas [K02833]
- GSK3B (117661883): glycogen synthase kinase-3 beta isoform X1 [K03083; EC 2.7.11.26]
- SOS1 (117671559): son of sevenless [K03099]
- SOS2 (117675045): son of sevenless [K03099]
- EGF (117679942): epidermal growth factor [K04357]
- EGFR (117664986): epidermal growth factor receptor isoform X1 [K04361; EC 2.7.10.1]
- GRB2 (117660512): growth factor receptor-bound protein 2 [K04364]
- 132710988: growth factor receptor-bound protein 2 [K04364]
- BRAF (117655368): serine/threonine-protein kinase B-raf isoform X1 [K04365; EC 2.7.11.1]
- RAF1 (117677681): RAF proto-oncogene serine/threonine-protein kinase isoform X1 [K04366; EC 2.7.11.1]
- MAP2K1 (117676177): dual specificity mitogen-activated protein kinase kinase 1 [K04368; EC 2.7.12.2]
- MAP2K2 (117656242): dual specificity mitogen-activated protein kinase kinase 2 [K04369; EC 2.7.12.2]
- MAPK3 (117666745): mitogen-activated protein kinase 3 [K04371; EC 2.7.11.24]
- MAPK1 (117676368): mitogen-activated protein kinase 1 [K04371; EC 2.7.11.24]
- ELK1 (117675390): ETS domain-containing protein Elk-1 isoform X1 [K04375]
- MYC (117668415): myc proto-oncogene protein [K04377]
- 117679842: serine/threonine-protein kinase PAK 1 [K04409; EC 2.7.11.1]
- PAK1 (132709822): serine\/threonine-protein kinase PAK 1 [K04409; EC 2.7.11.1]
- PAK2 (117678458): serine/threonine-protein kinase PAK 2 [K04410; EC 2.7.11.1]
- MAP2K4 (117660435): dual specificity mitogen-activated protein kinase kinase 4 isoform X1 [K04430; EC 2.7.12.2]
- MAP2K7 (117658997): dual specificity mitogen-activated protein kinase kinase 7 isoform X1 [K04431; EC 2.7.12.2]
- 117666753: C-crk adapter molecule crk [K04438]
- CRK (117669767): C-crk adapter molecule crk [K04438]
- CRKL (117677953): C-crk adapter molecule crk [K04438]
- MAPK9 (117655531): mitogen-activated protein kinase 9 isoform X1 [K04440; EC 2.7.11.24]
- MAPK8 (117664553): mitogen-activated protein kinase 8 isoform X1 [K04440; EC 2.7.11.24]
- MAPK10 (117678928): mitogen-activated protein kinase 10 isoform X1 [K04440; EC 2.7.11.24]
- 132710426: mitogen-activated protein kinase 8 isoform X1 [K04440; EC 2.7.11.24]
- JUN (117664293): transcription factor Jun [K04448]
- AKT1 (117666051): RAC-alpha serine/threonine-protein kinase isoform X1 [K04456; EC 2.7.11.1]
- AKT3 (117671942): RAC-gamma serine\/threonine-protein kinase isoform X1 [K04456; EC 2.7.11.1]
- C10H19orf47 (117677832): RAC-beta serine\/threonine-protein kinase isoform X1 [K04456; EC 2.7.11.1]
- CAMK2A (117655220): calcium/calmodulin-dependent protein kinase type II subunit alpha isoform X3 [K04515; EC 2.7.11.17]
- CAMK2G (117676103): calcium/calmodulin-dependent protein kinase type II subunit gamma isoform X1 [K04515; EC 2.7.11.17]
- CAMK2B (117677048): calcium/calmodulin-dependent protein kinase type II subunit beta isoform X1 [K04515; EC 2.7.11.17]
- CAMK2D (117679961): calcium/calmodulin-dependent protein kinase type II subunit delta isoform X1 [K04515; EC 2.7.11.17]
- RPS6KB2 (117675339): ribosomal protein S6 kinase beta-2 isoform X1 [K04688; EC 2.7.11.1]
- RPS6KB1 (117675678): ribosomal protein S6 kinase beta-1 isoform X1 [K04688; EC 2.7.11.1]
- CBL (117670258): E3 ubiquitin-protein ligase CBL [K04707; EC 2.3.2.27]
- ERBB2 (117664667): receptor tyrosine-protein kinase erbB-2 [K05083; EC 2.7.10.1]
- ERBB3 (117662893): receptor tyrosine-protein kinase erbB-3 [K05084; EC 2.7.10.1]
- ERBB4 (117675245): receptor tyrosine-protein kinase erbB-4 isoform X2 [K05085; EC 2.7.10.1]
- NRG1 (117661634): neuregulin 1 [K05455]
- NRG2 (117662321): neuregulin 2 [K05456]
- NRG3 (117675764): neuregulin 3 [K05457]
- NRG4 (117661024): neuregulin 4 [K05458]
- SRC (117663550): proto-oncogene tyrosine-protein kinase Src isoform X1 [K05704; EC 2.7.10.2]
- PTK2 (117676523): focal adhesion kinase 1 isoform X1 [K05725; EC 2.7.10.2]
- PAK3 (117675966): serine/threonine-protein kinase PAK 3 isoform X2 [K05733; EC 2.7.11.1]
- PAK4 (117677800): LOW QUALITY PROTEIN: serine/threonine-protein kinase PAK 4 [K05734; EC 2.7.11.1]
- PAK6 (117665695): serine/threonine-protein kinase PAK 6 [K05735; EC 2.7.11.1]
- PAK5 (117674376): serine/threonine-protein kinase PAK 5 isoform X1 [K05736; EC 2.7.11.1]
- PLCG2 (117670361): 1-phosphatidylinositol 4,5-bisphosphate phosphodiesterase gamma-2 isoform X1 [K05859; EC 3.1.4.11]
- SHC1 (117658844): SHC-transforming protein 1 [K06279]
- ABL1 (117676555): tyrosine-protein kinase ABL1 isoform X1 [K06619; EC 2.7.10.2]
- CDKN1B (117678890): cyclin-dependent kinase inhibitor 1B [K06624]
- 117660267: cyclin-dependent kinase inhibitor 1A [K06625]
- CDKN1A (117663994): cyclin-dependent kinase inhibitor 1A [K06625]
- MTOR (117673062): serine/threonine-protein kinase mTOR isoform X1 [K07203; EC 2.7.11.1]
- EIF4EBP1 (117677013): eukaryotic translation initiation factor 4E binding protein 1 [K07205]
- 117669116: GTPase HRas isoform X1 [K07827]
- KRAS (117679853): GTPase KRas isoform X1 [K07827]
- NRAS (117663788): GTPase NRas isoform X1 [K07828]
- HBEGF (117662317): heparin-binding EGF-like growth factor [K08523]
- TGFA (117673346): transforming growth factor, alpha [K08774]
- ARAF (117675400): serine/threonine-protein kinase A-Raf isoform X1 [K08845; EC 2.7.11.1]
- ABL2 (117661161): tyrosine-protein kinase ABL2 isoform X1 [K08887; EC 2.7.10.2]
- GAB1 (117654644): GRB2-associated-binding protein 1 isoform X1 [K09593]
- 117664801: amphiregulin [K09782]
- BTC (117664785): betacellulin [K09783]
- 117664799: epiregulin [K09784]
- 117664595: signal transducer and activator of transcription 5B isoform X1 [K11224]
- SHC2 (117668639): SHC-transforming protein 2 [K17447]
- SHC3 (117661352): SHC-transforming protein 3 [K17448]
- SHC4 (117675742): SHC-transforming protein 4 [K17449]
- PRKCB (117667323): protein kinase C beta type isoform X1 [K19662; EC 2.7.11.13]
- PRKCG (117666672): protein kinase C gamma type [K19663; EC 2.7.11.13]
- NCK2 (117666733): NCK adaptor protein 2 [K19862]
- CBLB (117663011): E3 ubiquitin-protein ligase CBL-B isoform X1 [K22517; EC 2.3.2.27]
